A KEGG organism pathway
Organism: Plasmodium coatneyi (Eukaryotes > Protists > Alveolates > Apicomplexans)
Genes are placed on KEGG's reference pathway by orthology. The organism may not use every step.

Reaction sequence 1:
1) GDP-mannose => GDP-4-dehydro-6-deoxy-D-mannose. GDP-mannose <=> GDP-4-dehydro-6-deoxy-D-mannose + H2O (R00888, EC 4.2.1.47). Catalysed by GDPmannose 4,6-dehydratase: PCOAH_00039830.
2) GDP-4-dehydro-6-deoxy-D-mannose => GDP-L-fucose. GDP-L-fucose + NADP+ <=> GDP-4-dehydro-6-deoxy-D-mannose + NADPH + H+ (R05692, EC 1.1.1.271). Catalysed by GDP-L-fucose synthase: PCOAH_00022090.

Further reactions:
* D-Mannose 1-phosphate <=> GDP-mannose. GTP + D-Mannose 1-phosphate <=> Diphosphate + GDP-mannose (R00885, EC 2.7.7.13). Catalysed by mannose-1-phosphate guanylyltransferase: PCOAH_00049280.
* Ferricytochrome b5 => Ferrocytochrome b5. NADH + 2 Ferricytochrome b5 <=> NAD+ + 2 Ferrocytochrome b5 + H+ (R00100, EC 1.6.2.2). Catalysed by cytochrome-b5 reductase: PCOAH_00032170.
* D-Glucose 1-phosphate <=> UDP-glucose. UTP + D-Glucose 1-phosphate <=> Diphosphate + UDP-glucose (R00289, EC 2.7.7.64). Catalysed by UDP-sugar pyrophosphorylase: PCOAH_00029880.
* N-Acetyl-alpha-D-glucosamine 1-phosphate => UDP-N-acetyl-alpha-D-glucosamine. UTP + N-Acetyl-alpha-D-glucosamine 1-phosphate <=> Diphosphate + UDP-N-acetyl-alpha-D-glucosamine (R00416, EC 2.7.7.23). Catalysed by UDP-N-acetylglucosamine/UDP-N-acetylgalactosamine diphosphorylase: PCOAH_00041540.

The pathway described above: O-Antigen nucleotide sugar biosynthesis - Plasmodium coatneyi
KEGG pathway pcot00541
Class: Metabolism > Glycan biosynthesis and metabolism

Modules complete in this genome:
* GDP-L-Fuc biosynthesis, GDP-Man => GDP-L-Fuc (M01016)
